A KEGG organism pathway
Organism: Pseudomonas chlororaphis PA23 (Prokaryotes > Bacteria > other Gammaproteobacteria > Pseudomonas)
The steps and any description are KEGG's general ones. This genome's genes are matched to them by orthology.

## Reaction sequence 1 (genes listed for only part of it)
Step 1: Sulfur-carrier protein => Adenylyl-[sulfur-carrier protein]. Reaction R07459. No gene is listed for this step.
Step 2: Adenylyl-[sulfur-carrier protein] => Thiocarboxy-[sulfur-carrier protein]. [Enzyme]-S-sulfanylcysteine + Adenylyl-[sulfur-carrier protein] + Reduced acceptor <=> AMP + Thiocarboxy-[sulfur-carrier protein] + [Enzyme]-cysteine + Acceptor (R07461, EC 2.8.1.4). Catalysed by tRNA uracil 4-sulfurtransferase: EY04_01305.
Step 3: New starting compound: Glycine => Iminoglycine. Glycine + Oxygen <=> Iminoglycine + Hydrogen peroxide (R07463, EC 1.4.3.19). Catalysed by glycine oxidase: EY04_26980.
Step 4: 1-Deoxy-D-xylulose 5-phosphate + Iminoglycine + Thiocarboxy-[sulfur-carrier protein] => 2-[(2R,5Z)-2-Carboxy-4-methylthiazol-5(2H)-ylidene]ethyl phosphate. 1-Deoxy-D-xylulose 5-phosphate + Iminoglycine + Thiocarboxy-[sulfur-carrier protein] <=> 2-[(2R,5Z)-2-Carboxy-4-methylthiazol-5(2H)-ylidene]ethyl phosphate + Sulfur-carrier protein + 2 H2O (R10247, EC 2.8.1.10). Catalysed by thiazole synthase: EY04_31370.
Step 5: 2-[(2R,5Z)-2-Carboxy-4-methylthiazol-5(2H)-ylidene]ethyl phosphate => 2-(2-Carboxy-4-methylthiazol-5-yl)ethyl phosphate. Reaction R09977. No gene is listed for this step.
Step 6: New starting compound: Aminoimidazole ribotide => 4-Amino-2-methyl-5-(phosphooxymethyl)pyrimidine. Aminoimidazole ribotide + S-Adenosyl-L-methionine <=> 4-Amino-2-methyl-5-(phosphooxymethyl)pyrimidine + 5'-Deoxyadenosine + L-Methionine + Formate + CO (R03472, EC 4.1.99.17). Catalysed by phosphomethylpyrimidine synthase: EY04_02010.
Step 7: 4-Amino-2-methyl-5-(phosphooxymethyl)pyrimidine => 4-Amino-5-hydroxymethyl-2-methylpyrimidine diphosphate. ATP + 4-Amino-2-methyl-5-(phosphooxymethyl)pyrimidine <=> ADP + 4-Amino-5-hydroxymethyl-2-methylpyrimidine diphosphate (R04509, EC 2.7.4.7). Catalysed by hydroxymethylpyrimidine/phosphomethylpyrimidine kinase: EY04_28060.
Step 8: 4-Amino-5-hydroxymethyl-2-methylpyrimidine diphosphate + 2-(2-Carboxy-4-methylthiazol-5-yl)ethyl phosphate => Thiamin monophosphate. 4-Amino-5-hydroxymethyl-2-methylpyrimidine diphosphate + 2-(2-Carboxy-4-methylthiazol-5-yl)ethyl phosphate <=> Thiamin monophosphate + Diphosphate + CO2 (R10712, EC 2.5.1.3). Catalysed by thiamine-phosphate pyrophosphorylase: EY04_28065.
Step 9: Thiamin monophosphate => Thiamin diphosphate. ATP + Thiamin monophosphate <=> ADP + Thiamin diphosphate (R00617, EC 2.7.4.16). Catalysed by thiamine-monophosphate kinase: EY04_28475.

## Reaction sequence 2 (genes listed for only part of it)
Step 1: 5-(2-Hydroxyethyl)-4-methylthiazole => 4-Methyl-5-(2-phosphooxyethyl)thiazole. Reaction R04448. No gene is listed for this step.
Step 2: New starting compound: 4-Amino-5-hydroxymethyl-2-methylpyrimidine => 4-Amino-2-methyl-5-(phosphooxymethyl)pyrimidine. ATP + 4-Amino-5-hydroxymethyl-2-methylpyrimidine <=> ADP + 4-Amino-2-methyl-5-(phosphooxymethyl)pyrimidine (R03471, EC 2.7.1.49). Catalysed by hydroxymethylpyrimidine/phosphomethylpyrimidine kinase: EY04_28060.
Step 3: 4-Amino-2-methyl-5-(phosphooxymethyl)pyrimidine => 4-Amino-5-hydroxymethyl-2-methylpyrimidine diphosphate. Reaction R04509 (EY04_28060), as in step 7 of reaction sequence 1.
Step 4: 4-Amino-5-hydroxymethyl-2-methylpyrimidine diphosphate + 4-Methyl-5-(2-phosphooxyethyl)thiazole => Thiamin monophosphate. 4-Amino-5-hydroxymethyl-2-methylpyrimidine diphosphate + 4-Methyl-5-(2-phosphooxyethyl)thiazole <=> Diphosphate + Thiamin monophosphate (R03223, EC 2.5.1.3). Catalysed by thiamine-phosphate pyrophosphorylase: EY04_28065.

## Further reactions
- Thiamin monophosphate => Thiamine. Thiamin monophosphate + H2O <=> Thiamine + Orthophosphate (R02135, EC 3.1.3.100). Catalysed by ribosome biogenesis GTPase / thiamine phosphate phosphatase: EY04_02120.
- Thiamin diphosphate => Thiamin monophosphate. Thiamin diphosphate + H2O <=> Thiamin monophosphate + Orthophosphate (R00615, EC 3.6.1.-). Catalysed by ribosome biogenesis GTPase / thiamine phosphate phosphatase: EY04_02120.
- Thiamin diphosphate => Thiamin triphosphate. Thiamin diphosphate + ADP <=> Thiamin triphosphate + AMP (R11319, EC 2.7.4.3). Catalysed by adenylate kinase: EY04_05075.
- D-Glyceraldehyde 3-phosphate + Pyruvate => 1-Deoxy-D-xylulose 5-phosphate. Pyruvate + D-Glyceraldehyde 3-phosphate <=> 1-Deoxy-D-xylulose 5-phosphate + CO2 (R05636, EC 2.2.1.7). Catalysed by 1-deoxy-D-xylulose-5-phosphate synthase: EY04_14515, EY04_28440.
- [Enzyme]-cysteine + L-Cysteine => [Enzyme]-S-sulfanylcysteine. [Enzyme]-cysteine + L-Cysteine <=> [Enzyme]-S-sulfanylcysteine + L-Alanine (R07460, EC 2.8.1.7). Catalysed by cysteine desulfurase: EY04_21090, EY04_25275.

The pathway described above: Thiamine metabolism - Pseudomonas chlororaphis PA23
KEGG pathway pch00730
Class: Metabolism > Metabolism of cofactors and vitamins
